Glutathione metabolism in Bacteroides salyersiae CL02T12C01
Subsystem of AGORA2 Bacteroides salyersiae CL02T12C01, a genome-scale metabolic model of Bacteroides salyersiae CL02T12C01, version 2.01. It holds 3 reactions and 6 genes.

1. Alanyl Aminopeptidase (Cys-Gly), EC 3.4.11.1, 3.4.11.2, 3.4.11.23, 3.4.13.-, 3.4.13.18
   L-cysteinylglycine + H2O → L-cysteine + Glycine  (cytosol)
   Genes: (HMPREF1071_RS15840 or HMPREF1071_RS10750) or (HMPREF1071_RS17605 or HMPREF1071_RS03345)

2. Gamma-glutamyltransferase, EC 2.3.2.2
   L-cysteinylglycine + L-glutamate → Reduced glutathione + H2O  (cytosol)

3. trypanothione:hydroperoxide oxidoreductase
   N1,N8-Bis(glutathionyl)spermidine + Hydroperoxide ⇌ H2O + ROH + Trypanothione disulfide  (cytosol)
   Genes: bcp or ahpC